Exchange and demand reactions in Stappia stellulata DSM 5886
Subsystem of EMBL GEMs Stappia stellulata DSM 5886, a genome-scale metabolic model of Stappia stellulata DSM 5886. It holds 168 reactions.

Boundary reactions, extracellular space, both ways: D-Glucose; H2O; H+; 2-Phosphoglycolate; D-Glycerate 2-phosphate; L-Leucine; 3'-AMP; 3'-cmp; 3'-GMP; 3 Hydroxyphenylacetic acid; 3-Methylbutanoic acid; 3-Oxoadipate; 3-Phospho-D-glycerate; 3'-UMP; 4-Hydroxybenzaldehyde; L-Alanine; 4-Hydroxy-L-threonine; Chloride; Dextrin; L-Arabinose; 4-Aminobutanoate; Acetaldehyde; Acetate; Choline; N-Acetyl-D-mannosamine; Cis-Aconitate; Phosphate; Ammonium; Agmatine; L-Malate; L-Asparagine; D-Alanine; L-Glutamine; Glycine; L-Threonine; L-Arginine; Cys-Gly; Maltose; N-Acetyl-D-glucosamine(anhydrous)N-Acetylmuramic acid; D Arabinose; Fe3+; L-Lysine; L-Aspartate; Arsenite; Arsenate; Potassium; L-Proline; Cellobiose; Methanol; Butanesulfonate; Butyrate (n-C4:0); Benzaldehyde; Benzoate; Calcium; Choline sulfate; Citrate; Magnesium; Mn2+; Co2+; Zinc; Succinate; CO2; Cu2+; Cu+; O2; L-Glutamate; Diacetyl; Decanoate (n-C10:0); Dodecanoate (n-C12:0); Deoxyribose; D-Serine; 1-deoxy-D-xylulose; Hexadecanoate (n-C16:0); Hexadecenoate (n-C16:1); Octadecanoate (n-C18:0); Octadecenoate (n-C18:1); Tetradecanoate (n-C14:0); Ethanolamine; Ethanol; H2; Fe2+; Enterochelin; Fe-enterobactin; Formamide; D-Fructose; Fumarate; Sn-Glycero-3-phosphocholine; Sn-Glycero-3-phospho-1-inositol; Glycerophosphoserine; D-Galactose; L-Galactonate; D Galactarate; D-Galactarate; Reduced glutathione; D-Glucuronate; Glycerol 3-phosphate; Glycine betaine; Glycerol 2-phosphate; Glycerol; Guanine; Hydrogen sulfide; 3-hydroxycinnamic acid; L-Histidine; 4-Hydroxyphenylacetate; 3-(3-hydroxy-phenyl)propionate; Hypoxanthine; Isobutyrate; Isocitrate; L-Isoleucine; Myo-Inositol; KDO(2)-lipid IV(A); Lactose; L-Lactate; D-Malate; Maltoheptaose; Mannotriose (beta-1,4); Two linked disacharide pentapeptide murein units (uncrosslinked, middle of chain); Two disacharide linked murein units, pentapeptide crosslinked tetrapeptide (A2pm->D-ala) (middle of chain); Three disacharide linked murein units (pentapeptide crosslinked tetrapeptide (A2pm->D-ala) tetrapeptide corsslinked tetrapeptide (A2pm->D-ala)) (middle of chain); Two disacharide linked murein units, tetrapeptide corsslinked tetrapeptide (A2pm->D-ala) (middle of chain); Three disacharide linked murein units (tetrapeptide crosslinked tetrapeptide (A2pm->D-ala) & tetrapeptide corsslinked tetrapeptide (A2pm->D-ala)) (middle of chain); Two linked disacharide pentapeptide and tetrapeptide murein units (uncrosslinked, middle of chain); Two linked disacharide tetrapeptide murein units (uncrosslinked, middle of chain); Two linked disacharide tetrapeptide and tripeptide murein units (uncrosslinked, middle of chain); Two linked disacharide pentapeptide and tripeptide murein units (uncrosslinked, middle of chain); Melibiose; L-Methionine; Molybdate; Methanesulfonate; Nitrite; Nitrate; Oxaloacetate; Octanoate (n-C8:0); Phenylacetic acid; Phenol; Propanal; Propionate (n-C3:0); Phenylpropanoate; L-Prolinylglycine; Putrescine; Pyruvate; Sulfate; L-Valine; Raffinose; Ribitol; Spermidine; D-Ribose; Salmochelin-S4-Fe-III; Salmochelin-S4; D-Sorbitol.
Boundary reactions, extracellular space, both ways: Sulfur; Sucrose; D-tartrate; L-tartrate; Tetrathionate; Toluene; Trehalose; Thiosulfate; Tetradecenoate (n-C14:1); Xanthine; D-Xylose.
Boundary reactions, cytosol, leaves the system: 2-Octaprenyl-6-hydroxyphenol; 4-Hydroxy-benzyl alcohol; 5'-deoxyribose; Bis-molybdopterin guanine dinucleotide; Heme O; Lipoate (protein bound); Siroheme.